FMN biosynthesis in Streptomyces spongiae

Class: Cofactor biosynthesis. Proteins placed by automatic annotation (unreviewed entries).

Sub-pathway: FMN from riboflavin (ATP route)
Step 1 of 1: riboflavin kinase (EC 2.7.1.26); FAD synthase (EC 2.7.7.2). Genes: FNH08_47660 (A0A5N8XYX7)
  riboflavin + ATP = FMN + ADP + H(+) [RHEA:14357]
  FMN + ATP + H(+) = FAD + diphosphate [RHEA:17237]
